Organism: Nicotiana attenuata. Proteins placed by automatic annotation (unreviewed entries).

Sub-pathway: GDP-L-fucose from GDP-alpha-D-mannose
Step 2 of 2: GDP-L-fucose synthase (EC 1.1.1.271). Genes: GER2 (A4A49_30831, A0A1J6IHQ8)
  GDP-beta-L-fucose + NADP(+) = GDP-4-dehydro-alpha-D-rhamnose + NADPH + H(+) [RHEA:18885]

Pathway: GDP-L-fucose biosynthesis via de novo pathway (nucleotide-sugar biosynthesis) in Nicotiana attenuata.
